# Lipid metabolism > glycerolipid biosynthesis > diacylglycerol

Organism: Setaria italica
Source: MapMan bin assignment (PLAZA 5.0)

Lipid metabolism > glycerolipid biosynthesis > diacylglycerol > phosphatidate phosphatase (LPP-alpha) (8):
- Seita.5G261900
- Seita.3G158200
- Seita.2G171600
- Seita.4G217800
- Seita.4G215300
- Seita.5G096100
- Seita.5G280600
- Seita.6G124100

Lipid metabolism > glycerolipid biosynthesis > diacylglycerol > phosphatidate phosphatase (LPP-beta) (1):
- Seita.1G262400

Lipid metabolism > glycerolipid biosynthesis > diacylglycerol > phosphatidate phosphatase (LPP-gamma) (1):
Seita.9G442300

Lipid metabolism > glycerolipid biosynthesis > diacylglycerol > phosphatidate phosphatase (LPP-epsilon) (2):
Seita.1G288600, Seita.1G288700

Identifier: 5.2.2
Parent bin: Lipid metabolism > glycerolipid biosynthesis
Child terms with annotated genes: Lipid metabolism > glycerolipid biosynthesis > diacylglycerol > phosphatidate phosphatase (LPP-alpha) (8); Lipid metabolism > glycerolipid biosynthesis > diacylglycerol > phosphatidate phosphatase (LPP-beta) (1); Lipid metabolism > glycerolipid biosynthesis > diacylglycerol > phosphatidate phosphatase (LPP-gamma) (1); Lipid metabolism > glycerolipid biosynthesis > diacylglycerol > phosphatidate phosphatase (LPP-epsilon) (2)
